Pathway: Riboflavin metabolism - Musca domestica (house fly)
KEGG pathway mde00740
Organism: Musca domestica (house fly) (Eukaryotes > Animals > Insects > Diptera)
Derived from the reference map by orthology, which does not show that the pathway is active here.
Class: Metabolism > Metabolism of cofactors and vitamins

Reactions:
* Riboflavin => FMN. ATP + Riboflavin <=> ADP + FMN (R00549, EC 2.7.1.26). Catalysed by riboflavin kinase: Rfk (101893503).
* FMN => FAD. ATP + FMN <=> Diphosphate + FAD (R00161, EC 2.7.7.2). Catalysed by FAD synthetase: Flad1 (101901431).
* FMN => Riboflavin. FMN + H2O <=> Riboflavin + Orthophosphate (R00548, EC 3.1.3.2). Catalysed by low molecular weight phosphotyrosine protein phosphatase: 101890100, 101890264, 101890954, Argp (131804341), 131804342, 131804343; lysosomal acid phosphatase: Acph-1 (101889732), 101901136, 131801115.
* Riboflavin => Reduced riboflavin. Reduced riboflavin + NADP+ <=> Riboflavin + NADPH + H+ (R05707, EC 1.5.1.30). Catalysed by biliverdin reductase / flavin reductase: 101892800.
* FAD => FADH2. FAD + NADPH + H+ <=> FADH2 + NADP+ (R09520, EC 1.5.1.30). Catalysed by biliverdin reductase / flavin reductase: 101892800.
